Organism: Pseudoatta argentina. Proteins placed by automatic annotation (unreviewed entries).

Sub-pathway: L-asparagine from L-aspartate (L-Gln route)
Step 1 of 1: asparagine synthase (glutamine-hydrolyzing) (EC 6.3.5.4). Genes: Asns (G6Z78_0004792, A0A836EBW6)
  L-aspartate + L-glutamine + ATP + H2O = L-asparagine + L-glutamate + AMP + diphosphate + H(+) [RHEA:12228]

Pathway: L-asparagine biosynthesis (amino-acid biosynthesis) in Pseudoatta argentina.
